L-proline degradation into L-glutamate in Polytolypa hystricis UAMH7299

Class: Amino-acid degradation. Proteins placed by automatic annotation (unreviewed entries).

Sub-pathway: L-glutamate from L-proline
Step 2 of 2: L-glutamate gamma-semialdehyde dehydrogenase (EC 1.2.1.88). Genes: AJ80_07271 (A0A2B7XQP2), AJ80_04819 (A0A2B7Y8M5)
  L-glutamate 5-semialdehyde + NAD(+) + H2O = L-glutamate + NADH + 2 H(+) [RHEA:30235]
